Organism: Drosophila melanogaster

Inferred computationally, by protein orthology, from the curated human pathway; names of forms and residue numbers follow that pathway's proteins.

Steps (the source gives no order):

(1) MAPK3-3 or MAPK1 phosphorylate GORASP2
2 ATP [cytosol] + GORASP2:BLZF1:RAB2A:GTP [Golgi membrane] → p-T222,225-GORASP2:BLZF1:RAB2A:GTP [Golgi membrane] + 2 ADP [cytosol]
Catalysed by: p-ERK1b/p-ERK2 homodimer [cytosol], protein serine/threonine kinase activity (EC 2.7.11.-)
Where:
  GORASP2:BLZF1:RAB2A:GTP = complex of BLZF1 (CG9356), RAB2A:GTP, GORASP2 (Grasp65)
  RAB2A:GTP = complex of RAB2A, GTP
  p-T222,225-GORASP2:BLZF1:RAB2A:GTP = complex of BLZF1 (CG9356), RAB2A:GTP, p-T222,T225-GORASP2 (Grasp65)
  p-T222,T225-GORASP2 (Grasp65): with O-phospho-L-threonine at 225, O-phospho-L-threonine at 222
  p-ERK1b/p-ERK2 homodimer = any of p-Y204-MAPK3-3 homodimer, p-T185,Y187 MAPK1 dimer
  p-Y204-MAPK3-3 homodimer = complex of 2 p-Y204-MAPK3-3 (rl)
  p-Y204-MAPK3-3 (rl): with O4'-phospho-L-tyrosine at 204
  p-T185,Y187 MAPK1 dimer = complex of 2 p-T185,Y187-MAPK1 (rl)
  p-T185,Y187-MAPK1 (rl): with O-phospho-L-threonine at 185, O4'-phospho-L-tyrosine at 187
PMID: 12695496, 11739401, 19651986, 18385516, 16533948, 18434598, 11408587, 20083603, 17182854

(2) PLK1 phosphorylates GORASP1
ATP [cytosol] + p-T216,S274,S373-GORASP1:p-S37-GOLGA2:p-RAB1:GTP:p-T210-PLK1 [Golgi membrane] → ADP [cytosol] + p-T216,S189,S274,S373-GORASP1:p-S37-GOLGA2:p-RAB1:GTP:p-T210-PLK1 [Golgi membrane]
Catalysed by: p-T216,S274,S373-GORASP1:p-S37-GOLGA2:p-RAB1:GTP:p-T210-PLK1 [Golgi membrane], protein serine/threonine kinase activity (active unit: p-T210-PLK1 (polo)) (EC 2.7.11.-)
Where:
  p-T216,S274,S373-GORASP1:p-S37-GOLGA2:p-RAB1:GTP:p-T210-PLK1 = complex of p-T216,S274,S373-GORASP1:p-S37-GOLGA2:p-RAB1:GTP, p-T210-PLK1 (polo)
  p-T216,S274,S373-GORASP1:p-S37-GOLGA2:p-RAB1:GTP = complex of p-T216,S274,S373-GORASP1 (Grasp65), phospho-GM130, p-RAB1:GTP
  p-T216,S274,S373-GORASP1 (Grasp65): with O-phospho-L-threonine at 216, O-phospho-L-serine at 274, O-phospho-L-serine at 373
  phospho-GM130: with O-phospho-L-serine at 37
  p-RAB1:GTP = complex of GTP, p-RAB1
  p-RAB1 = any of Homologues of p-T195-RAB1A, phospho-Rab1(1-201) {O-phospho-L-threonine at 191}
  Homologues of p-T195-RAB1A = any of phospho-RabX6, phospho-Rab1(2-205) {O-phospho-L-threonine at 195}
  phospho-RabX6: with O-phospho-L-threonine at 195
  p-T210-PLK1 (polo): with O-phospho-L-threonine at 210
  p-T216,S189,S274,S373-GORASP1:p-S37-GOLGA2:p-RAB1:GTP:p-T210-PLK1 = complex of p-S189,T216,S274,S373-GORASP1 (Grasp65), phospho-GM130, p-T210-PLK1 (polo), p-RAB1:GTP
  p-S189,T216,S274,S373-GORASP1 (Grasp65): with O-phospho-L-serine at 189, O-phospho-L-threonine at 216, O-phospho-L-serine at 274, O-phospho-L-serine at 373
PMID: 20937827, 12839990, 15678101, 11447294

Members (8): CG9356, GM130, Grasp65, Rab1, Rab2, RabX6, polo, rl

Pathway: Golgi Cisternae Pericentriolar Stack Reorganization
Reactome R-DME-162658; GO: Golgi inheritance (GO:0048313)

Parent pathway: Mitotic Prophase

PMID: 17431394, 15576368, 9458043, 18385516, 16533948, 18434598, 11408587, 10679020, 17182854, 11447294, 20937827, 12695496, 11739401, 11285137, 12839990, 12015985, 15232108, 9753325, 15678101, 20083603